Organism: Microcebus murinus. Proteins placed by automatic annotation (unreviewed entries).

Sub-pathway: alpha-D-mannose 1-phosphate from D-fructose 6-phosphate
Step 1 of 2: mannose-6-phosphate isomerase (EC 5.3.1.8). Genes: MPI (A0A8B7E9X4)
  D-mannose 6-phosphate = D-fructose 6-phosphate [RHEA:12356]
Step 2 of 2: phosphomannomutase (EC 5.4.2.8). Genes: PMM2 (A0A8B7HU63), PMM1 (A0A8C5UYI6)
  alpha-D-mannose 1-phosphate = D-mannose 6-phosphate [RHEA:11140]

Sub-pathway: GDP-alpha-D-mannose from alpha-D-mannose 1-phosphate (GTP route)
Step 1 of 1: mannose-1-phosphate guanylyltransferase (EC 2.7.7.13). Genes: GMPPB (A0A8C5UZ59)
  alpha-D-mannose 1-phosphate + GTP + H(+) = GDP-alpha-D-mannose + diphosphate [RHEA:15229]

Pathway: GDP-alpha-D-mannose biosynthesis (nucleotide-sugar biosynthesis) in Microcebus murinus.
